# Propanoate metabolism - Bacteroides helcogenes
KEGG pathway bhl00640
Organism: Bacteroides helcogenes (Prokaryotes > Bacteria > Bacteroidota > Bacteroides)
Genes are placed on KEGG's reference pathway by orthology. The organism may not use every step.
Class: Metabolism > Carbohydrate metabolism

Propanoyl-CoA metabolism, propanoyl-CoA => succinyl-CoA (module M00741, partly present):
(1) Propanoyl-CoA => (S)-Methylmalonyl-CoA. ATP + Propanoyl-CoA + HCO3- <=> ADP + Orthophosphate + (S)-Methylmalonyl-CoA (R01859, EC 6.4.1.3). Catalysed by propionyl-CoA carboxylase beta subunit: Bache_2229.
(2) (S)-Methylmalonyl-CoA <=> (R)-Methylmalonyl-CoA. (R)-Methylmalonyl-CoA <=> (S)-Methylmalonyl-CoA (R02765, EC 5.1.99.1). Catalysed by methylmalonyl-CoA/ethylmalonyl-CoA epimerase: Bache_1686.
(3) (R)-Methylmalonyl-CoA <=> Succinyl-CoA (R00833, EC 5.4.99.2). Catalysed by methylmalonyl-CoA mutase: Bache_3333, Bache_3334.

Further reactions:
  Propanoyl-CoA <=> Propionyladenylate. Propionyladenylate + CoA <=> AMP + Propanoyl-CoA (R00926, EC 6.2.1.1). Catalysed by acetyl-CoA synthetase: Bache_0299.
  Propionyladenylate <=> Propanoate. ATP + Propanoate <=> Diphosphate + Propionyladenylate (R01354, EC 6.2.1.1). Catalysed by acetyl-CoA synthetase: Bache_0299.
  Propanoyl phosphate <=> Propanoyl-CoA. Propanoyl-CoA + Orthophosphate <=> Propanoyl phosphate + CoA (R00921, EC 2.3.1.8). Catalysed by phosphate acetyltransferase: Bache_0354.
  2-Oxobutanoate <=> Propanoyl-CoA. 2-Oxobutanoate + CoA <=> Propanoyl-CoA + Formate (R06987, EC 2.3.1.54). Catalysed by formate C-acetyltransferase: Bache_1806.
  Enzyme N6-(dihydrolipoyl)lysine => Enzyme N6-(lipoyl)lysine. Enzyme N6-(dihydrolipoyl)lysine + NAD+ <=> Enzyme N6-(lipoyl)lysine + NADH + H+ (R07618, EC 1.8.1.4). Catalysed by dihydrolipoyl dehydrogenase: Bache_0734.
  Propanoate <=> Propanoyl phosphate. ATP + Propanoate <=> ADP + Propanoyl phosphate (R01353, EC 2.7.2.1). Catalysed by acetate kinase: Bache_0353.
  Acetyl-CoA => Malonyl-CoA. ATP + Acetyl-CoA + HCO3- <=> ADP + Orthophosphate + Malonyl-CoA (R00742, EC 6.4.1.2). Catalysed by acetyl-CoA carboxylase, biotin carboxylase subunit: Bache_2227.
  Glycerone phosphate => Methylglyoxal. Glycerone phosphate <=> Methylglyoxal + Orthophosphate (R01016, EC 4.2.3.3). Catalysed by methylglyoxal synthase: Bache_0013.
  Propane-1,2-diol <=> (S)-Lactaldehyde. Propane-1,2-diol + NAD+ <=> (S)-Lactaldehyde + NADH + H+ (R02257, EC 1.1.1.77). Catalysed by lactaldehyde reductase: Bache_2994.
